Pentose phosphate pathway - Phormidium yuhuli
KEGG pathway pyh00030
Organism: Phormidium yuhuli (Prokaryotes > Bacteria > Cyanobacteriota > Phormidium)
Derived from the reference map by orthology, which does not show that the pathway is active here.
Only part of this genome's gene assignments is listed here.
Class: Metabolism > Carbohydrate metabolism

## Pentose phosphate pathway (Pentose phosphate cycle) (module M00004, complete in this genome)
(1) beta-D-Glucose 6-phosphate => D-Glucono-1,5-lactone 6-phosphate. beta-D-Glucose 6-phosphate + NADP+ <=> D-Glucono-1,5-lactone 6-phosphate + NADPH + H+ (R02736, EC 1.1.1.363, 1.1.1.49). Catalysed by glucose-6-phosphate 1-dehydrogenase: zwf (NEA10_00105). Alternatively: beta-D-Glucose 6-phosphate + NAD+ <=> D-Glucono-1,5-lactone 6-phosphate + NADH + H+ (R10907, EC 1.1.1.363). Catalysed by glucose-6-phosphate 1-dehydrogenase: zwf.
(2) D-Glucono-1,5-lactone 6-phosphate => 6-Phospho-D-gluconate. D-Glucono-1,5-lactone 6-phosphate + H2O <=> 6-Phospho-D-gluconate (R02035, EC 3.1.1.31). Catalysed by 6-phosphogluconolactonase: pgl (NEA10_01260).
(3) 6-Phospho-D-gluconate => D-Ribulose 5-phosphate. 6-Phospho-D-gluconate + NADP+ <=> D-Ribulose 5-phosphate + CO2 + NADPH + H+ (R01528, EC 1.1.1.44). Catalysed by 6-phosphogluconate dehydrogenase: gnd (NEA10_15040). Alternatively: 6-Phospho-D-gluconate + NAD+ <=> D-Ribulose 5-phosphate + CO2 + NADH + H+ (R10221, EC 1.1.1.343). Catalysed by 6-phosphogluconate dehydrogenase: gnd.
(4) D-Ribulose 5-phosphate <=> D-Xylulose 5-phosphate (R01529, EC 5.1.3.1). Catalysed by ribulose-phosphate 3-epimerase: rpe (NEA10_20080).
(5) From the product of step 3: D-Ribulose 5-phosphate <=> D-Ribose 5-phosphate. D-Ribose 5-phosphate <=> D-Ribulose 5-phosphate (R01056, EC 5.3.1.6). Catalysed by ribose 5-phosphate isomerase A: rpiA (NEA10_11895).
(6) D-Ribose 5-phosphate + D-Xylulose 5-phosphate <=> Sedoheptulose 7-phosphate + D-Glyceraldehyde 3-phosphate. Sedoheptulose 7-phosphate + D-Glyceraldehyde 3-phosphate <=> D-Ribose 5-phosphate + D-Xylulose 5-phosphate (R01641, EC 2.2.1.1). Catalysed by transketolase: tkt (NEA10_18255).
(7) Sedoheptulose 7-phosphate + D-Glyceraldehyde 3-phosphate <=> D-Erythrose 4-phosphate + D-Fructose 6-phosphate (R08575, EC 2.2.1.2). Catalysed by transaldolase: tal (NEA10_14955).
(8) D-Erythrose 4-phosphate + D-Xylulose 5-phosphate <=> D-Fructose 6-phosphate + D-Glyceraldehyde 3-phosphate. D-Fructose 6-phosphate + D-Glyceraldehyde 3-phosphate <=> D-Erythrose 4-phosphate + D-Xylulose 5-phosphate (R01067, EC 2.2.1.1). Catalysed by transketolase: tkt.
(9) D-Fructose 6-phosphate <=> alpha-D-Glucose 6-phosphate. alpha-D-Glucose 6-phosphate <=> D-Fructose 6-phosphate (R13199, EC 5.3.1.9). Catalysed by glucose-6-phosphate isomerase: NEA10_14710.
(10) alpha-D-Glucose 6-phosphate <=> beta-D-Glucose 6-phosphate (R02739, EC 5.3.1.9). Catalysed by glucose-6-phosphate isomerase: NEA10_14710.

## Formaldehyde assimilation, ribulose monophosphate pathway (module M00345, partly present)
(1) D-Ribulose 5-phosphate + Formaldehyde <=> D-arabino-Hex-3-ulose 6-phosphate. Reaction R05338.
(2) D-arabino-Hex-3-ulose 6-phosphate <=> D-Fructose 6-phosphate. Reaction R05339.
(3) D-Fructose 6-phosphate => D-Fructose 1,6-bisphosphate. ATP + D-Fructose 6-phosphate <=> ADP + D-Fructose 1,6-bisphosphate (R00756, EC 2.7.1.11). Catalysed by ATP-dependent phosphofructokinase / diphosphate-dependent phosphofructokinase: NEA10_00385, NEA10_04750.
(4) D-Fructose 1,6-bisphosphate <=> D-Glyceraldehyde 3-phosphate. D-Fructose 1,6-bisphosphate <=> Glycerone phosphate + D-Glyceraldehyde 3-phosphate (R01068, EC 4.1.2.13). Catalysed by fructose-bisphosphate aldolase, class II: fba (NEA10_13205).

## Further reactions
* 2-Dehydro-3-deoxy-6-phospho-D-gluconate <=> D-Glyceraldehyde 3-phosphate + Pyruvate (R05605, EC 4.1.2.14). Catalysed by 2-dehydro-3-deoxyphosphogluconate aldolase / (4S)-4-hydroxy-2-oxoglutarate aldolase: NEA10_12320.
* D-Ribose 5-phosphate <=> 5-Phospho-alpha-D-ribose 1-diphosphate. ATP + D-Ribose 5-phosphate <=> AMP + 5-Phospho-alpha-D-ribose 1-diphosphate (R01049, EC 2.7.6.1). Catalysed by ribose-phosphate pyrophosphokinase: NEA10_12605.
* D-Xylulose 5-phosphate => D-Glyceraldehyde 3-phosphate. D-Xylulose 5-phosphate + Orthophosphate <=> Acetyl phosphate + D-Glyceraldehyde 3-phosphate + H2O (R01621, EC 4.1.2.9). Catalysed by xylulose-5-phosphate/fructose-6-phosphate phosphoketolase: NEA10_14085.
* D-Fructose 6-phosphate <=> D-Fructose 1,6-bisphosphate. Diphosphate + D-Fructose 6-phosphate <=> Orthophosphate + D-Fructose 1,6-bisphosphate (R00764, EC 2.7.1.90). Catalysed by ATP-dependent phosphofructokinase / diphosphate-dependent phosphofructokinase: NEA10_00385, NEA10_04750.
* D-Fructose 1,6-bisphosphate => D-Fructose 6-phosphate. D-Fructose 1,6-bisphosphate + H2O <=> D-Fructose 6-phosphate + Orthophosphate (R00762, EC 3.1.3.11). Catalysed by fructose-1,6-bisphosphatase I: fbp (NEA10_00110); fructose-1,6-bisphosphatase II / sedoheptulose-1,7-bisphosphatase: glpX (NEA10_14300).
* alpha-D-Glucose 6-phosphate <=> beta-D-Fructose 6-phosphate (R02740, EC 5.3.1.9). Catalysed by glucose-6-phosphate isomerase: NEA10_14710.
* D-Gluconic acid => 6-Phospho-D-gluconate. ATP + D-Gluconic acid <=> ADP + 6-Phospho-D-gluconate (R01737, EC 2.7.1.12). Catalysed by gluconokinase: NEA10_12650.
* alpha-D-Ribose 1-phosphate <=> D-Ribose 5-phosphate (R01057, EC 5.4.2.2). Catalysed by phosphoglucomutase: NEA10_05925.
* 2-Deoxy-D-ribose 5-phosphate <=> D-Glyceraldehyde 3-phosphate. 2-Deoxy-D-ribose 5-phosphate <=> D-Glyceraldehyde 3-phosphate + Acetaldehyde (R01066, EC 4.1.2.4). Catalysed by deoxyribose-phosphate aldolase: deoC (NEA10_07640).

## Modules complete in this genome
* Pentose phosphate pathway (Pentose phosphate cycle) (M00004)
* PRPP biosynthesis, ribose-5P => PRPP (M00005)
* Pentose phosphate pathway, oxidative phase, glucose-6P => ribulose-5P (M00006)
* Pentose phosphate pathway, non-oxidative phase, fructose-6P => ribose-5P (M00007)
